Tetrahydrofolate biosynthesis in Avibacterium volantium

Class: Cofactor biosynthesis. Proteins placed by automatic annotation (unreviewed entries).

Sub-pathway: 2-amino-4-hydroxy-6-hydroxymethyl-7,8-dihydropteridine diphosphate from 7,8-dihydroneopterin triphosphate
Step 3 of 4: dihydroneopterin aldolase (EC 4.1.2.25); 7,8-dihydroneopterin epimerase (EC 5.1.99.8). Genes: folB (NCTC3438_00180, A0A447SNJ0)
  7,8-dihydroneopterin = 6-hydroxymethyl-7,8-dihydropterin + glycolaldehyde [RHEA:10540]
  7,8-dihydroneopterin = 7,8-dihydromonapterin [RHEA:45328]

Sub-pathway: 7,8-dihydrofolate from 2-amino-4-hydroxy-6-hydroxymethyl-7,8-dihydropteridine diphosphate and 4-aminobenzoate
Step 1 of 2: dihydropteroate synthase (EC 2.5.1.15). Genes: folP (NCTC3438_01639, A0A3S4L089)
  (7,8-dihydropterin-6-yl)methyl diphosphate + 4-aminobenzoate = 7,8-dihydropteroate + diphosphate [RHEA:19949]
Step 2 of 2: tetrahydrofolate synthase (EC 6.3.2.17); dihydrofolate synthase (EC 6.3.2.12). Genes: folC (NCTC3438_01486, A0A3S4H5P8)
  (6S)-5,6,7,8-tetrahydrofolyl-(gamma-L-Glu)(n) + L-glutamate + ATP = (6S)-5,6,7,8-tetrahydrofolyl-(gamma-L-Glu)(n+1) + ADP + phosphate + H(+) [RHEA:10580]
  7,8-dihydropteroate + L-glutamate + ATP = 7,8-dihydrofolate + ADP + phosphate + H(+) [RHEA:23584]
  (6R)-5,10-methylenetetrahydrofolyl-(gamma-L-Glu)(n) + L-glutamate + ATP = (6R)-5,10-methylenetetrahydrofolyl-(gamma-L-Glu)(n+1) + ADP + phosphate + H(+) [RHEA:51912]
  10-formyltetrahydrofolyl-(gamma-L-Glu)(n) + L-glutamate + ATP = 10-formyltetrahydrofolyl-(gamma-L-Glu)(n+1) + ADP + phosphate + H(+) [RHEA:51904]

Sub-pathway: 5,6,7,8-tetrahydrofolate from 7,8-dihydrofolate
Step 1 of 1: dihydrofolate reductase (EC 1.5.1.3). Genes: dhfrIII (NCTC3438_00726, A0A447SPR6)
  (6S)-5,6,7,8-tetrahydrofolate + NADP(+) = 7,8-dihydrofolate + NADPH + H(+) [RHEA:15009]

Not placed at a step:
Other members. Genes: folK (NCTC3438_01379, A0A447SRE9)
